Organism: Candidatus Nanohalobia archaeon BNXNv, genome GCA_029232205.1 (Other_Archaea); 4 of 9 orthologous groups of one pathway present.

- SecY, Preprotein translocase subunit SecY (COG0201): HBNXNv_1117 (WEL23939.1, 464 aa)
- Srp, Signal recognition particle GTPase Srp/Ffh (COG0541): HBNXNv_0686 (WEL23533.1, 430 aa)
- FtsY, Signal recognition particle GTPase FtsY (COG0552): HBNXNv_0691 (WEL23538.1, 294 aa)
- Oxa1, Archaeal membrane insertase Oxa1/YidC (COG1422): HBNXNv_1116 (WEL23938.1, 237 aa)
Not found in this genome: SecA (COG0653), SecB (COG1952), SecE (COG0690), SecG (COG1314), YidC (COG0706)

Pathway or system: Sec pathway.
